Glycogen biosynthesis in Fusobacterium hominis

Class: Glycan biosynthesis. Proteins placed by automatic annotation (unreviewed entries).

Member: glucose-1-phosphate adenylyltransferase (EC 2.7.7.27). Genes: glgC (H9Q81_10035, A0A7G9GWQ0)
  alpha-D-glucose 1-phosphate + ATP + H(+) = ADP-alpha-D-glucose + diphosphate [RHEA:12120]
Member: starch synthase (EC 2.4.1.21). Genes: glgA (H9Q81_10045, A0A7G9GZN6)
  [(1->4)-alpha-D-glucosyl](n) + ADP-alpha-D-glucose = [(1->4)-alpha-D-glucosyl](n+1) + ADP + H(+) [RHEA:18189]
Other members. Genes: glgB (H9Q81_10030, A0A7G9GWP9)
